A KEGG organism pathway
Organism: Pseudomonas gorinensis (Prokaryotes > Bacteria > other Gammaproteobacteria > Pseudomonas)
The steps and any description are KEGG's general ones. This genome's genes are matched to them by orthology.
Only part of this genome's gene assignments is listed here.

[Reaction sequence 1]
Step 1: Uracil <=> 5,6-Dihydrouracil. 5,6-Dihydrouracil + NAD+ <=> Uracil + NADH + H+ (R00977, EC 1.3.1.1). Catalysed by dihydropyrimidine dehydrogenase (NAD+) subunit PreT: U771_20790; dihydropyrimidine dehydrogenase (NAD+) subunit PreA: U771_20795.
Step 2: 5,6-Dihydrouracil <=> 3-Ureidopropionate. 5,6-Dihydrouracil + H2O <=> 3-Ureidopropionate (R02269, EC 3.5.2.2). Catalysed by dihydropyrimidinase: U771_20785.
Step 3: 3-Ureidopropionate => beta-Alanine. 3-Ureidopropionate + H2O <=> beta-Alanine + CO2 + Ammonia (R00905, EC 3.5.1.6). Catalysed by beta-ureidopropionase / N-carbamoyl-L-amino-acid hydrolase: U771_08535, U771_20775, U771_21150.
Step 4: New starting compound: Thymine <=> (R)-5,6-Dihydrothymine. (R)-5,6-Dihydrothymine + NAD+ <=> Thymine + NADH + H+ (R11026, EC 1.3.1.1). Catalysed by dihydropyrimidine dehydrogenase (NAD+) subunit PreT: U771_20790; dihydropyrimidine dehydrogenase (NAD+) subunit PreA: U771_20795.
Step 5: (R)-5,6-Dihydrothymine <=> (R)-3-Ureidoisobutyrate. (R)-5,6-Dihydrothymine + H2O <=> (R)-3-Ureidoisobutyrate (R03055, EC 3.5.2.2). Catalysed by dihydropyrimidinase: U771_20785.
Step 6: (R)-3-Ureidoisobutyrate => (R)-3-Amino-2-methylpropanoate. (R)-3-Ureidoisobutyrate + H2O <=> (R)-3-Amino-2-methylpropanoate + CO2 + Ammonia (R04666, EC 3.5.1.6). Catalysed by beta-ureidopropionase / N-carbamoyl-L-amino-acid hydrolase: U771_08535, U771_20775, U771_21150.

[Reaction sequence 2]
Step 1: UDP => dUDP. dUDP + Thioredoxin disulfide + H2O <=> Thioredoxin + UDP (R02018, EC 1.17.4.1). Catalysed by ribonucleoside-diphosphate reductase alpha chain: U771_24575; ribonucleoside-diphosphate reductase beta chain: U771_14775, U771_24790.
Step 2: dUDP <=> dUTP. ATP + dUDP <=> ADP + dUTP (R02331, EC 2.7.4.6). Catalysed by nucleoside-diphosphate kinase: U771_26280.
Step 3: dUTP => dUMP. dUTP + H2O <=> dUMP + Diphosphate (R02100, EC 3.6.1.23). Catalysed by dUTP diphosphatase: U771_30915.
Step 4: dUMP => dTMP. dUMP + 5,10-Methylenetetrahydrofolate <=> Dihydrofolate + dTMP (R02101, EC 2.1.1.45). Catalysed by thymidylate synthase: U771_30085.
Step 5: dTMP => dTDP. ATP + dTMP <=> ADP + dTDP (R02094, EC 2.7.4.9). Catalysed by dTMP kinase: tmk (U771_24440).
Step 6: dTDP <=> dTTP. ATP + dTDP <=> ADP + dTTP (R02093, EC 2.7.4.6). Catalysed by nucleoside-diphosphate kinase: U771_26280.

[Reaction sequence 3]
Step 1: UMP <=> UDP. ATP + UMP <=> ADP + UDP (R00158, EC 2.7.4.22). Catalysed by uridylate kinase: U771_07515.
Step 2: UDP <=> UTP. ATP + UDP <=> ADP + UTP (R00156, EC 2.7.4.6). Catalysed by nucleoside-diphosphate kinase: U771_26280.
Step 3: UTP => CTP. ATP + UTP + Ammonia <=> ADP + Orthophosphate + CTP (R00571, EC 6.3.4.2). Catalysed by CTP synthase: pyrG (U771_07595). Alternatively: ATP + UTP + L-Glutamine + H2O <=> ADP + Orthophosphate + CTP + L-Glutamate (R00573, EC 6.3.4.2). Catalysed by CTP synthase: pyrG.
Step 4: CTP <=> CDP. ATP + CDP <=> ADP + CTP (R00570, EC 2.7.4.6). Catalysed by nucleoside-diphosphate kinase: U771_26280.

[Reaction sequence 4]
Step 1: ADP => dADP. dADP + Thioredoxin disulfide + H2O <=> Thioredoxin + ADP (R02017, EC 1.17.4.1). Catalysed by ribonucleoside-diphosphate reductase alpha chain: U771_24575; ribonucleoside-diphosphate reductase beta chain: U771_14775, U771_24790.
Step 2: dADP => dATP. ATP + dADP <=> ADP + dATP (R01137, EC 2.7.4.6). Catalysed by nucleoside-diphosphate kinase: U771_26280.
Step 3: New starting compound: GDP => dGDP. dGDP + Thioredoxin disulfide + H2O <=> GDP + Thioredoxin (R02019, EC 1.17.4.1). Catalysed by ribonucleoside-diphosphate reductase alpha chain: U771_24575; ribonucleoside-diphosphate reductase beta chain: U771_14775, U771_24790.
Step 4: dGDP => dGTP. ATP + dGDP <=> ADP + dGTP (R01857, EC 2.7.4.6). Catalysed by nucleoside-diphosphate kinase: U771_26280.
Step 5: New starting compound: CDP => dCDP. dCDP + Thioredoxin disulfide + H2O <=> Thioredoxin + CDP (R02024, EC 1.17.4.1). Catalysed by ribonucleoside-diphosphate reductase alpha chain: U771_24575; ribonucleoside-diphosphate reductase beta chain: U771_14775, U771_24790.
Step 6: dCDP <=> dCTP. ATP + dCDP <=> ADP + dCTP (R02326, EC 2.7.4.6). Catalysed by nucleoside-diphosphate kinase: U771_26280.
Step 7: New starting compound: UDP => dUDP. Reaction R02018 (U771_24575, U771_14775, U771_24790), as in step 1 of reaction sequence 2.
Step 8: dUDP <=> dUTP. Reaction R02331 (U771_26280), as in step 2 of reaction sequence 2.

[Reaction sequence 5]
Step 1: L-Glutamine => Carbamoyl phosphate. 2 ATP + L-Glutamine + HCO3- + H2O <=> 2 ADP + Orthophosphate + L-Glutamate + Carbamoyl phosphate (R00575, EC 6.3.5.5). Catalysed by carbamoyl-phosphate synthase large subunit: carB (U771_27165); carbamoyl-phosphate synthase small subunit: U771_27170.
Step 2: Carbamoyl phosphate => N-Carbamoyl-L-aspartate. Carbamoyl phosphate + L-Aspartate <=> Orthophosphate + N-Carbamoyl-L-aspartate (R01397, EC 2.1.3.2). Catalysed by aspartate carbamoyltransferase catalytic subunit: pyrB (U771_29820).
Step 3: N-Carbamoyl-L-aspartate <=> (S)-Dihydroorotate. (S)-Dihydroorotate + H2O <=> N-Carbamoyl-L-aspartate (R01993, EC 3.5.2.3). Catalysed by dihydroorotase: U771_06935, U771_29825, U771_31515.
Step 4: (S)-Dihydroorotate <=> Orotate. (S)-Dihydroorotate + Quinone <=> Orotate + Hydroquinone (R01868, EC 1.3.5.2). Catalysed by dihydroorotate dehydrogenase: U771_23915.
Step 5: Orotate + 5-Phospho-alpha-D-ribose 1-diphosphate <=> Orotidine 5'-phosphate. Orotidine 5'-phosphate + Diphosphate <=> Orotate + 5-Phospho-alpha-D-ribose 1-diphosphate (R01870, EC 2.4.2.10). Catalysed by orotate phosphoribosyltransferase: pyrE (U771_30935).
Step 6: Orotidine 5'-phosphate => UMP. Orotidine 5'-phosphate <=> UMP + CO2 (R00965, EC 4.1.1.23). Catalysed by orotidine-5'-phosphate decarboxylase: U771_10230.

[Further reactions]
  Uracil => UMP. UMP + Diphosphate <=> Uracil + 5-Phospho-alpha-D-ribose 1-diphosphate (R00966, EC 2.4.2.9). Catalysed by uracil phosphoribosyltransferase: upp (U771_05705); pyrimidine operon attenuation protein / uracil phosphoribosyltransferase: U771_17625, U771_29815.
  UMP => Uridine. UMP + H2O <=> Uridine + Orthophosphate (R00963, EC 3.1.3.5). Catalysed by 5'-nucleotidase: U771_09615; 5'/3'-nucleotidase: U771_07645.
  UMP => Uracil. UMP + H2O <=> Uracil + D-Ribose 5-phosphate (R12955, EC 3.2.2.10). Catalysed by pyrimidine/purine-5'-nucleotide nucleosidase: U771_09150.
  Uridine <=> Uracil. Uridine + Orthophosphate <=> Uracil + alpha-D-Ribose 1-phosphate (R01876, EC 2.4.2.2). Catalysed by purine/pyrimidine-nucleoside phosphorylase: U771_22905.
  dUMP => dUDP. ATP + dUMP <=> ADP + dUDP (R02098, EC 2.7.4.9). Catalysed by dTMP kinase: tmk.
  dUMP => Deoxyuridine. dUMP + H2O <=> Deoxyuridine + Orthophosphate (R02102, EC 3.1.3.5). Catalysed by 5'-nucleotidase: U771_09615; 5'/3'-nucleotidase: U771_07645.
  dTMP => Thymidine. dTMP + H2O <=> Thymidine + Orthophosphate (R01569, EC 3.1.3.5). Catalysed by 5'-nucleotidase: U771_09615; 5'/3'-nucleotidase: U771_07645.
  dTMP => Thymine. dTMP + H2O <=> Thymine + 2-Deoxy-D-ribose 1-phosphate (R12956, EC 3.2.2.10). Catalysed by pyrimidine/purine-5'-nucleotide nucleosidase: U771_09150.
  Thymidine <=> Thymine + 2-Deoxy-D-ribose 1-phosphate. Thymidine + Orthophosphate <=> Thymine + 2-Deoxy-D-ribose 1-phosphate (R01570, EC 2.4.2.2). Catalysed by purine/pyrimidine-nucleoside phosphorylase: U771_22905.
  dTTP => dTMP. dTTP + H2O <=> dTMP + Diphosphate (R11323, EC 3.6.1.9, 3.6.1.-). Catalysed by nucleoside triphosphate diphosphatase: U771_23455; nucleoside triphosphate pyrophosphatase: U771_05540.
  UTP => UMP. UTP + H2O <=> UMP + Diphosphate (R00662, EC 3.6.1.9, 3.6.1.-). Catalysed by nucleoside triphosphate diphosphatase: U771_23455; nucleoside triphosphate pyrophosphatase: U771_05540.
  UTP => dUTP. UTP + Formate <=> dUTP + CO2 + H2O (R11635, EC 1.1.98.6). Catalysed by ribonucleoside-triphosphate reductase (formate): U771_13940.
  CTP => CMP. CTP + H2O <=> CMP + Diphosphate (R00515, EC 3.6.1.9, 3.6.1.-). Catalysed by nucleoside triphosphate diphosphatase: U771_23455; nucleoside triphosphate pyrophosphatase: U771_05540.
  CMP => Cytosine. CMP + H2O <=> Cytosine + D-Ribose 5-phosphate (R00510, EC 3.2.2.10). Catalysed by pyrimidine/purine-5'-nucleotide nucleosidase: U771_09150.
  Cytosine => Uracil. Cytosine + H2O <=> Uracil + Ammonia (R00974, EC 3.5.4.1). Catalysed by cytosine/creatinine deaminase: U771_10955.
  Cytosine <=> Cytidine. Cytidine + Orthophosphate <=> Cytosine + alpha-D-Ribose 1-phosphate (R02296, EC 2.4.2.2). Catalysed by purine/pyrimidine-nucleoside phosphorylase: U771_22905.
  CMP => Cytidine. CMP + H2O <=> Cytidine + Orthophosphate (R00511, EC 3.1.3.5). Catalysed by 5'-nucleotidase: U771_09615; 5'/3'-nucleotidase: U771_07645.
  CMP <=> CDP. ATP + CMP <=> ADP + CDP (R00512, EC 2.7.4.25). Catalysed by CMP/dCMP kinase: U771_09295.
  dCMP => Deoxycytidine. dCMP + H2O <=> Deoxycytidine + Orthophosphate (R01664, EC 3.1.3.5). Catalysed by 5'-nucleotidase: U771_09615; 5'/3'-nucleotidase: U771_07645.
  dCMP <=> dCDP. ATP + dCMP <=> ADP + dCDP (R01665, EC 2.7.4.25). Catalysed by CMP/dCMP kinase: U771_09295.
  2'-Deoxy-5-hydroxymethylcytidine-5'-diphosphate => 2'-Deoxy-5-hydroxymethylcytidine-5'-triphosphate. 2'-Deoxy-5-hydroxymethylcytidine-5'-diphosphate + ATP <=> 2'-Deoxy-5-hydroxymethylcytidine-5'-triphosphate + ADP (R00139, EC 2.7.4.6). Catalysed by nucleoside-diphosphate kinase: U771_26280.
  dCTP => dUTP. dCTP + H2O <=> dUTP + Ammonia (R02325, EC 3.5.4.13). Catalysed by dCTP deaminase: U771_07675.
  CTP => dCTP. CTP + Formate <=> dCTP + CO2 + H2O (R11636, EC 1.1.98.6). Catalysed by ribonucleoside-triphosphate reductase (formate): U771_13940.
  5-Methylcytosine => Thymine. 5-Methylcytosine + H2O <=> Thymine + Ammonia (R01411, EC 3.5.4.1). Catalysed by cytosine/creatinine deaminase: U771_10955.
  3'-UMP => Uridine. 3'-UMP + H2O <=> Uridine + Orthophosphate (R01877, EC 3.1.3.6). Catalysed by 5'/3'-nucleotidase: U771_07645.
  3'-CMP => Cytidine. 3'-CMP + H2O <=> Cytidine + Orthophosphate (R02370, EC 3.1.3.6). Catalysed by 5'/3'-nucleotidase: U771_07645.

This pathway is Pyrimidine metabolism - Pseudomonas gorinensis.
KEGG pathway psk00240
Class: Metabolism > Nucleotide metabolism

[Modules complete in this genome]
  Pyrimidine degradation, uracil => beta-alanine, thymine => 3-aminoisobutanoate (M00046)
  Pyrimidine ribonucleotide biosynthesis, UMP => UDP/UTP,CDP/CTP (M00052)
  Deoxyribonucleotide biosynthesis, ADP/GDP/CDP/UDP => dATP/dGTP/dCTP/dUTP (M00053)
  Pyrimidine deoxyribonucleotide biosynthesis, UDP => dTTP (M00938)
